Organism: Oryza punctata. Proteins placed by automatic annotation (unreviewed entries).

Sub-pathway: L-glutamate from 2-oxoglutarate and L-glutamine (NAD(+) route)
Step 1 of 1: glutamate synthase (NADH) (EC 1.4.1.14). Genes: OPUNC01G26680 (A0A0E0JMH6), OPUNC05G22780 (A0A0E0L5I0)
  2 L-glutamate + NAD(+) = L-glutamine + 2-oxoglutarate + NADH + H(+) [RHEA:13753]

Pathway: L-glutamate biosynthesis via GLT pathway (amino-acid biosynthesis) in Oryza punctata.
